Flagellar assembly - Pseudoduganella flava
KEGG pathway mfla02040
Organism: Pseudoduganella flava (Prokaryotes > Bacteria > Betaproteobacteria > Pseudoduganella)
Projected from a reference pathway through KEGG orthologs, so not all of it need apply to this organism.
Class: Cellular Processes > Cell motility

Genes
GO485_04750: flagellar hook-basal body complex protein FliE [K02408]
fliE (GO485_09400): flagellar hook-basal body complex protein FliE [K02408]
fliF (GO485_04755): flagellar M-ring protein FliF [K02409]
fliF (GO485_09405): flagellar basal body M-ring protein FliF [K02409]
fliG (GO485_04760): flagellar motor switch protein FliG [K02410]
fliG (GO485_09410): flagellar motor switch protein FliG [K02410]
GO485_04765: flagellar assembly protein H [K02411]
GO485_09415: flagellar assembly protein FliH [K02411]
fliI (GO485_04770): flagellar protein export ATPase FliI [K02412; EC 7.4.2.8]
fliI (GO485_09420): flagellar protein export ATPase FliI [K02412; EC 7.4.2.8]
fliJ (GO485_09425): flagellar export protein FliJ [K02413]
GO485_04795: flagellar hook-length control protein FliK [K02414]
GO485_09430: hypothetical protein [K02414]
GO485_04800: flagellar basal body protein [K02415]
fliL (GO485_09435): flagellar basal body-associated protein FliL [K02415]
GO485_04745: hypothetical protein [K02416]
fliM (GO485_09440): flagellar motor switch protein FliM [K02416]
GO485_04740: flagellar motor switch protein FliN [K02417]
fliN (GO485_09445): flagellar motor switch protein FliN [K02417]
fliO (GO485_09450): flagellar biosynthetic protein FliO [K02418]
fliP (GO485_04735): flagellar type III secretion system pore protein FliP [K02419]
fliP (GO485_09455): flagellar type III secretion system pore protein FliP [K02419]
fliQ (GO485_04730): flagellar biosynthesis protein FliQ [K02420]
fliQ (GO485_09460): flagellar biosynthesis protein FliQ [K02420]
GO485_04725: flagellar biosynthetic protein FliR [K02421]
fliR (GO485_09465): flagellar biosynthetic protein FliR [K02421]
flhA (GO485_04715): flagellar type III secretion system protein FlhA [K02400]
flhA (GO485_09580): flagellar biosynthesis protein FlhA [K02400]
flhB (GO485_04720): flagellar type III secretion system protein FlhB [K02401]
flhB (GO485_09585): flagellar type III secretion system protein FlhB [K02401]
flgA (GO485_04840): flagellar basal body P-ring formation protein FlgA [K02386]
flgA (GO485_09525): flagellar basal body P-ring formation protein FlgA [K02386]
flgB (GO485_04845): flagellar basal body rod protein FlgB [K02387]
flgB (GO485_09520): flagellar basal body rod protein FlgB [K02387]
flgC (GO485_04850): flagellar basal body rod protein FlgC [K02388]
flgC (GO485_09515): flagellar basal body rod protein FlgC [K02388]
GO485_04855: flagellar basal body rod modification protein [K02389]
GO485_09510: flagellar biosynthesis protein FlgD [K02389]
GO485_04860: flagellar hook-basal body complex protein [K02390]
GO485_09505: flagellar hook-basal body complex protein [K02390]
flgF (GO485_04865): flagellar basal-body rod protein FlgF [K02391]
flgF (GO485_09500): flagellar basal-body rod protein FlgF [K02391]
flgG (GO485_04870): flagellar basal-body rod protein FlgG [K02392]
flgG (GO485_09495): flagellar basal-body rod protein FlgG [K02392]
flgH (GO485_04875): flagellar basal body L-ring protein FlgH [K02393]
GO485_09490: flagellar biosynthesis protein FlgH [K02393]
flgI (GO485_04880): flagellar basal body P-ring protein FlgI [K02394]
flgI (GO485_09485): flagellar basal body P-ring protein FlgI [K02394]
GO485_04830: flagellar assembly peptidoglycan hydrolase FlgJ [K02395]
GO485_04885: flagellar biosynthesis protein FlgJ [K02395]
flgJ (GO485_09480): flagellar assembly peptidoglycan hydrolase FlgJ [K02395]
flgK (GO485_04890): flagellar hook-associated protein FlgK [K02396]
flgK (GO485_09475): flagellar hook-associated protein FlgK [K02396]
flgL (GO485_04895): flagellar hook-associated protein 3 [K02397]
flgL (GO485_09470): flagellar hook-associated protein 3 [K02397]
GO485_04695: Lateral flagellin [K02406]
GO485_04705: Lateral flagellin [K02406]
GO485_09355: flagellin [K02406]
GO485_09360: flagellin [K02406]
GO485_13435: flagellin FliC [K02406]
GO485_27320: Lateral flagellin [K02406]
fliD (GO485_04780): flagellar filament capping protein FliD [K02407]
fliD (GO485_09370): flagellar filament capping protein FliD [K02407]
fliD (GO485_26550): flagellar filament capping protein FliD [K02407]
fliS (GO485_04785): flagellar export chaperone FliS [K02422]
fliS (GO485_09375): flagellar export chaperone FliS [K02422]
GO485_09380: flagellar protein FliT [K02423]
GO485_23100: flagellar protein FliT [K02423]
motA (GO485_04810): flagellar motor stator protein MotA [K02556]
motA (GO485_06500): flagellar motor stator protein MotA [K02556]
motA (GO485_06745): flagellar motor stator protein MotA [K02556]
GO485_09560: flagellar motor protein [K02556]
GO485_04815: OmpA family protein [K02557]
motB (GO485_06495): flagellar motor protein MotB [K02557]
motD (GO485_09555): flagellar motor protein MotD [K02557]
GO485_04820: flagellar biosynthesis anti-sigma factor FlgM [K02398]
flgM (GO485_09530): flagellar biosynthesis anti-sigma factor FlgM [K02398]
GO485_04825: flagellar protein FlgN [K02399]
GO485_09535: flagellar protein FlgN [K02399]
GO485_09545: hypothetical protein [K02399]
rpoD (GO485_11325): RNA polymerase sigma factor RpoD [K03086]
rpoD (GO485_25470): RNA polymerase sigma factor RpoD [K03086]
flhD (GO485_06515): flagellar transcriptional regulator FlhD [K02403]
flhC (GO485_06510): flagellar transcriptional regulator FlhC [K02402]
GO485_18625: RNA polymerase factor sigma-54 [K03092]
GO485_04805: FliA/WhiG family RNA polymerase sigma factor [K02405]
GO485_09565: FliA/WhiG family RNA polymerase sigma factor [K02405]
